Organism: Helianthus annuus
Source: MapMan bin assignment (PLAZA 5.0)

Genes assigned to this bin (2):
- HanXRQChr03g0061321
- HanXRQChr13g0408121

MapMan bin: Protein biosynthesis > organelle machinery > plastidial ribosome > small ribosomal subunit proteome > component psRPS10
Identifier: 17.7.2.2.10
Parent bin: Protein biosynthesis > organelle machinery > plastidial ribosome > small ribosomal subunit proteome
